Galactose metabolism in Stenotrophomonas chelatiphaga

Class: Carbohydrate metabolism. Proteins placed by automatic annotation (unreviewed entries).

Member: UDP-glucose 4-epimerase (EC 5.1.3.2). Genes: ABB28_00380 (A0A0R0DJ64)
  UDP-alpha-D-glucose = UDP-alpha-D-galactose [RHEA:22168]
